Planctomicrobium limosum SH527

Carbohydrate-active enzymes of this genome, by CAZy family (locus or protein name [GenBank protein]).
Taxonomy ID: 3448123
Lineage: cellular organisms; Bacteria; Pseudomonadati; PVC group; Planctomycetota; Planctomycetia; Planctomycetales; Planctomycetaceae; Planctomicrobium
Glycoside Hydrolases (GH) in 21 proteins; GlycosylTransferases (GT) in 58 proteins; Polysaccharide Lyases (PL) in 1 proteins; Carbohydrate Esterases (CE) in 12 proteins; Carbohydrate-Binding Modules (CBM) in 6 proteins

GH10
  SH527x_000539 [XXQ91395.1]
GH13
  SH527x_001980 [XXQ92764.1]
  SH527x_002573 [XXQ89364.1]
GH33
  SH527x_001680 [XXQ92476.1]
  SH527x_000571 [XXQ91427.1]
GH57
  SH527x_000390 [XXQ91251.1]
  SH527x_001555 [XXQ92355.1]
GH88
  SH527x_003335 [XXQ90096.1]
GH105
  SH527x_002382 [XXQ89180.1]
GH165
  SH527x_000280 [XXQ91142.1]
  SH527x_001234 [XXQ92045.1]
GH177
  SH527x_000336 [XXQ91198.1]
  SH527x_003322 [XXQ90083.1]
  SH527x_002740 [XXQ89519.1]
GHnc
  SH527x_003704 [XXQ90449.1]
  SH527x_002571 [XXQ89362.1]
  SH527x_003622 [XXQ92911.1]
  SH527x_001902 [XXQ92693.1]
GT1
  SH527x_000226 [XXQ91093.1]
  SH527x_002937 [XXQ89708.1]
GT2
  SH527x_000926 [XXQ91751.1]
  SH527x_000155 [XXQ91025.1]
  SH527x_003386 [XXQ90144.1]
  SH527x_002943 [XXQ89714.1]
  SH527x_003149 [XXQ89917.1]
  SH527x_003365 [XXQ90124.1]
  SH527x_002396 [XXQ89194.1]
  SH527x_003942 [XXQ90678.1]
  SH527x_001487 [XXQ92288.1]
  SH527x_000056 [XXQ90931.1]
  SH527x_000642 [XXQ91493.1]
  SH527x_003626 (fragment) [XXQ90374.1]
  SH527x_002008 [XXQ92792.1]
GT2+GT2
  SH527x_000733 [XXQ91574.1]
GT2+GT4
  SH527x_004036 [XXQ90766.1]
  SH527x_001947 [XXQ92734.1]
GT4
  SH527x_002240 [XXQ89049.1]
  SH527x_001981 [XXQ92765.1]
  SH527x_002940 [XXQ89711.1]
  SH527x_001054 [XXQ91871.1]
  SH527x_000732 [XXQ91573.1]
  SH527x_003923 [XXQ90659.1]
  SH527x_002247 [XXQ89056.1]
  SH527x_001795 [XXQ92586.1]
  SH527x_003945 [XXQ90681.1]
  SH527x_002938 [XXQ89709.1]
  SH527x_000535 [XXQ91391.1]
  SH527x_002941 [XXQ89712.1]
  SH527x_003948 [XXQ90684.1]
  SH527x_002932 [XXQ89703.1]
  SH527x_003870 [XXQ90612.1]
  SH527x_001965 [XXQ92750.1]
  SH527x_002560 [XXQ89351.1]
  SH527x_002559 [XXQ89350.1]
GT5
  SH527x_001554 (GlgA) [XXQ92354.1]
GT8
  SH527x_002936 [XXQ89707.1]
GT19
  SH527x_001203 (LpxB) [XXQ92015.1]
GT25
  SH527x_003148 [XXQ89916.1]
GT27
  SH527x_003070 [XXQ89841.1]
GT28
  SH527x_002543 (MurG) [XXQ89334.1]
GT30
  SH527x_000372 [XXQ91233.1]
GT35
  SH527x_000346 (GlgP) [XXQ91208.1]
GT70
  SH527x_001841 (fragment) [XXQ92632.1]
GT84+GH189+GH94
  SH527x_001331 [XXQ92137.1]
GT119
  SH527x_001255 [XXQ92065.1]
GTnc
  SH527x_002009 [XXQ92793.1]
  SH527x_003548 [XXQ92909.1]
  SH527x_003065 (fragment) [XXQ89836.1]
  SH527x_003283 [XXQ90045.1]
  SH527x_003949 [XXQ90685.1]
GTnc+GT2+GTnc
  SH527x_001964 [XXQ92749.1]
GTnc+GT4
  SH527x_003071 (fragment) [XXQ89842.1]
PL21
  SH527x_003613 [XXQ90362.1]
CE7
  SH527x_000920 [XXQ91745.1]
CE9
  SH527x_003925 (fragment) [XXQ90661.1]
CE11
  SH527x_002900 (LpxC) (fragment) [XXQ89673.1]
CE14
  SH527x_000513 (Bshb1) [XXQ91370.1]
  SH527x_001907 [XXQ92698.1]
  SH527x_002316 [XXQ89114.1]
CE15
  SH527x_004060 [XXQ90788.1]
  SH527x_000621 [XXQ91472.1]
CE19
  SH527x_001158 [XXQ91971.1]
CE20
  SH527x_003155 [XXQ89923.1]
  SH527x_000426 [XXQ91286.1]
CEnc
  SH527x_000035 [XXQ90911.1]
CBM38
  SH527x_000652 [XXQ91503.1]
CBM48+GH13
  SH527x_002225 (GlgB) [XXQ89034.1]
CBM50+CBM50
  SH527x_000631 [XXQ91482.1]
CBM51
  SH527x_002554 [XXQ89345.1]
CBM67
  SH527x_002361 [XXQ89159.1]
CBMnc
  SH527x_003726 [XXQ90470.1]